1,4-dihydroxy-2-naphthoate biosynthesis in Actibacterium naphthalenivorans

Class: Quinol/quinone metabolism. Proteins placed by automatic annotation (unreviewed entries).

Other members. Genes: GGR17_003762 (A0A840CIG3)
